# Protein modification > glycosylation

Organism: Micromonas commoda
Source: MapMan bin assignment (PLAZA 5.0)

Protein modification > glycosylation > N-linked glycosylation (21):
- MCO08G170
- MCO06G120
- MCO09G816
- MCO07G713
- MCO05G206
- MCO14G563
- MCO08G055
- MCO01G683
- MCO03G568
- MCO01G083
- MCO10G329
- MCO11G119
- MCO07G083
- MCO14G174
- MCO03G431
- MCO05G380
- MCO05G420
- MCO07G420
- MCO11G313
- MCO10G125
- MCO11G506

Protein modification > glycosylation > O-linked glycosylation (10):
MCO04G331, MCO05G056, MCO06G136, MCO09G371, MCO09G484, MCO11G381, MCO11G608, MCO14G429, MCO15G242, MCO16G340

Identifier: 18.1
Parent bin: Protein modification
Child terms with annotated genes: Protein modification > glycosylation > N-linked glycosylation (21); Protein modification > glycosylation > O-linked glycosylation (10)
